Spermidine biosynthesis in Ruminococcus flavefaciens 007c

Class: Amine and polyamine biosynthesis. Proteins placed by automatic annotation (unreviewed entries).

Sub-pathway: spermidine from putrescine
Step 1 of 1: spermidine synthase (EC 2.5.1.16). Genes: speE (RF007C_08050, W7UUH1)
  S-adenosyl 3-(methylsulfanyl)propylamine + putrescine = S-methyl-5'-thioadenosine + spermidine + H(+) [RHEA:12721]
